Gravitropism under normal or artificial gravity environments

Organism: Oryza minuta
Source: Plant Reactome R-OMI-9826798; GO: gravitropism (GO:0009630)

Inferred computationally, by protein orthology, from the curated rice pathway; names of forms and residue numbers follow that pathway's proteins.

Parent pathway: Responses to stimuli: abiotic stimuli and stresses
Child pathways:
- Regulation of seed germination and coleoptile growth under submergence and normal gravity environment
- Root gravitropism
- Shoot gravitropism: development, growth, and architecture of shoot in response to gravity

Genes (sub-pathways included) (119): MiLcomp101664_c0_seq1, MiLcomp109178_c0_seq1, MiLcomp113435_c0_seq1, MiLcomp113457_c0_seq1, MiLcomp113957_c0_seq1, MiLcomp114916_c0_seq1, MiLcomp117408_c0_seq1, MiLcomp120745_c0_seq1, MiLcomp12275_c0_seq1, MiLcomp12275_c0_seq2, MiLcomp125466_c0_seq1, MiLcomp126570_c0_seq1, MiLcomp127031_c0_seq1, MiLcomp127031_c0_seq2, MiLcomp127465_c0_seq1, MiLcomp128073_c0_seq1, MiLcomp128131_c0_seq1, MiLcomp128131_c0_seq2, MiLcomp131333_c0_seq4, MiLcomp131333_c0_seq5, MiLcomp131505_c0_seq1, MiLcomp131860_c0_seq1, MiLcomp132557_c0_seq1, MiLcomp132557_c0_seq2, MiLcomp132711_c0_seq1, MiLcomp132857_c0_seq1, MiLcomp133280_c0_seq1, MiLcomp133280_c0_seq10, MiLcomp133280_c0_seq11, MiLcomp133280_c0_seq3, MiLcomp133280_c0_seq4, MiLcomp133280_c0_seq5, MiLcomp133280_c0_seq7, MiLcomp133280_c0_seq8, MiLcomp133594_c0_seq1, MiLcomp133792_c0_seq1, MiLcomp133792_c0_seq2, MiLcomp134925_c0_seq1, MiLcomp134925_c0_seq3, MiLcomp135068_c0_seq3, MiLcomp135275_c0_seq1, MiLcomp136049_c0_seq1, MiLcomp136183_c0_seq1, MiLcomp137388_c0_seq1, MiLcomp137487_c0_seq1, MiLcomp137616_c0_seq1, MiLcomp137652_c0_seq1, MiLcomp1378284_c0_seq1, MiLcomp138028_c0_seq1, MiLcomp138028_c0_seq2, MiLcomp138236_c0_seq1, MiLcomp138882_c0_seq1, MiLcomp138882_c0_seq10, MiLcomp138882_c0_seq11, MiLcomp138882_c0_seq12, MiLcomp138882_c0_seq13, MiLcomp138882_c0_seq14, MiLcomp138882_c0_seq2, MiLcomp138882_c0_seq3, MiLcomp138882_c0_seq4, MiLcomp138882_c0_seq5, MiLcomp138882_c0_seq6, MiLcomp138882_c0_seq7, MiLcomp138882_c0_seq8, MiLcomp138882_c0_seq9, MiLcomp139095_c0_seq1, MiLcomp139095_c0_seq2, MiLcomp140020_c0_seq1, MiLcomp140020_c0_seq2, MiLcomp140097_c0_seq1, MiLcomp140220_c0_seq1, MiLcomp140266_c0_seq1, MiLcomp140302_c0_seq1, MiLcomp140302_c0_seq2, MiLcomp140305_c0_seq1, MiLcomp140618_c0_seq1, MiLcomp140619_c1_seq1, MiLcomp141057_c0_seq1, MiLcomp141130_c0_seq1, MiLcomp141135_c0_seq1, MiLcomp141135_c0_seq2, MiLcomp141426_c0_seq1, MiLcomp141658_c0_seq1, MiLcomp141658_c0_seq2, MiLcomp141884_c0_seq1, MiLcomp141884_c0_seq2, MiLcomp141884_c0_seq3, MiLcomp142475_c0_seq3, MiLcomp142475_c0_seq4, MiLcomp142618_c0_seq1, MiLcomp142654_c0_seq2, MiLcomp142832_c0_seq2, MiLcomp142851_c1_seq12, MiLcomp142851_c1_seq14, MiLcomp142851_c1_seq21, MiLcomp142851_c1_seq22, MiLcomp142851_c1_seq23, MiLcomp142851_c1_seq25, MiLcomp142917_c0_seq1, MiLcomp142950_c0_seq2, MiLcomp143119_c1_seq1, MiLcomp143430_c0_seq1, MiLcomp143430_c0_seq2, MiLcomp143430_c0_seq3, MiLcomp143559_c0_seq1, MiLcomp143612_c0_seq1, MiLcomp143612_c0_seq2, MiLcomp143612_c0_seq3, MiLcomp143612_c0_seq4, MiLcomp143650_c0_seq2, MiLcomp143650_c0_seq8, MiLcomp143751_c0_seq1, MiLcomp3376932_c0_seq1, MiLcomp3729_c0_seq1, MiLcomp4587050_c0_seq1, MiLcomp72644_c0_seq1, MiLcomp73703_c0_seq1, MiLcomp74448_c0_seq1, MiLcomp80258_c0_seq1
Oryza sativa Japonica Group genes: CPK13, CPK5, RBOHE, RBOHF